Organism: Flavobacterium terrae. Proteins placed by automatic annotation (unreviewed entries).

Member: tRNA (guanine(46)-N(7))-methyltransferase (EC 2.1.1.33). Genes: trmB (SAMN05444363_0675, A0A1M6BCJ2)
  guanosine(46) in tRNA + S-adenosyl-L-methionine = N(7)-methylguanosine(46) in tRNA + S-adenosyl-L-homocysteine [RHEA:42708]

Pathway: N(7)-methylguanine-tRNA biosynthesis (trna modification) in Flavobacterium terrae.
